A KEGG organism pathway
Organism: Butyricimonas faecihominis (Prokaryotes > Bacteria > Bacteroidota > Butyricimonas)
Genes are placed on KEGG's reference pathway by orthology. The organism may not use every step.

Reaction sequence 1 (genes listed for only part of it):
1) L-Methionine => S-Adenosyl-L-methionine. Orthophosphate + Diphosphate + S-Adenosyl-L-methionine <=> ATP + L-Methionine + H2O (R00177, EC 2.5.1.6). Catalysed by S-adenosylmethionine synthetase: F1611_12270.
2) S-Adenosyl-L-methionine => S-Adenosyl-L-homocysteine. Reaction R10404. No gene is listed for this step.
3) S-Adenosyl-L-homocysteine => S-Ribosyl-L-homocysteine. S-Adenosyl-L-homocysteine + H2O <=> S-Ribosyl-L-homocysteine + Adenine (R00194, EC 3.2.2.9). Catalysed by adenosylhomocysteine nucleosidase: F1611_01845.
4) S-Ribosyl-L-homocysteine => L-Homocysteine. S-Ribosyl-L-homocysteine <=> (S)-4,5-Dihydroxypentane-2,3-dione + L-Homocysteine (R01291, EC 4.4.1.21). Catalysed by S-ribosylhomocysteine lyase: F1611_01850.
5) L-Homocysteine => L-Cystathionine. Reaction R10305. No gene is listed for this step.
6) L-Cystathionine <=> L-Cysteine. Reaction R01001. No gene is listed for this step.

Further reactions:
  5'-Methylthioadenosine => 5-Methylthio-D-ribose. 5'-Methylthioadenosine + H2O <=> Adenine + 5-Methylthio-D-ribose (R01401, EC 3.2.2.9). Catalysed by adenosylhomocysteine nucleosidase: F1611_01845.
  5'-Methylthioadenosine => S-Methyl-5-thio-D-ribose 1-phosphate. 5'-Methylthioadenosine + Orthophosphate <=> Adenine + S-Methyl-5-thio-D-ribose 1-phosphate (R01402, EC 2.4.2.28). Catalysed by purine-nucleoside/S-methyl-5'-thioadenosine phosphorylase / adenosine deaminase: pgeF (F1611_12360).
  S-Methyl-5-thio-D-ribose 1-phosphate <=> S-Methyl-5-thio-D-ribulose 1-phosphate (R04420, EC 5.3.1.23). Catalysed by methylthioribose-1-phosphate isomerase: mtnA (F1611_13985).
  L-Aspartate => 4-Phospho-L-aspartate. ATP + L-Aspartate <=> ADP + 4-Phospho-L-aspartate (R00480, EC 2.7.2.4). Catalysed by aspartate kinase: F1611_11570, F1611_14790.
  4-Phospho-L-aspartate => L-Aspartate 4-semialdehyde. L-Aspartate 4-semialdehyde + Orthophosphate + NADP+ <=> 4-Phospho-L-aspartate + NADPH + H+ (R02291, EC 1.2.1.11). Catalysed by aspartate-semialdehyde dehydrogenase: F1611_18705.
  L-Cystathionine => L-Homocysteine. L-Cystathionine + H2O <=> L-Homocysteine + Ammonia + Pyruvate (R01286, EC 4.4.1.13). Catalysed by cysteine-S-conjugate beta-lyase: F1611_16755.
  L-Homocysteine => L-Methionine. 5-Methyltetrahydrofolate + L-Homocysteine <=> Tetrahydrofolate + L-Methionine (R00946, EC 2.1.1.13). Catalysed by 5-methyltetrahydrofolate--homocysteine methyltransferase: metH (F1611_05035).
  S-Adenosyl-L-methionine => S-Adenosyl-L-homocysteine. S-Adenosyl-L-methionine + DNA cytosine <=> S-Adenosyl-L-homocysteine + 5-Methylcytosine in DNA (R04858, EC 2.1.1.37). Catalysed by DNA (cytosine-5)-methyltransferase 1: dcm (F1611_10170).
  L-Serine <=> O-Acetyl-L-serine. L-Serine + Acetyl-CoA <=> O-Acetyl-L-serine + CoA (R00586, EC 2.3.1.30). Catalysed by serine O-acetyltransferase: F1611_02960.
  5'-Methylthioadenosine => 5'-S-Methyl-5'-thioinosine. 5'-Methylthioadenosine + H2O <=> 5'-S-Methyl-5'-thioinosine + Ammonia (R09660, EC 3.5.4.31). Catalysed by 5-methylthioadenosine/S-adenosylhomocysteine deaminase: F1611_15395.
  L-Aspartate 4-semialdehyde => L-Homocysteine. Hydrogen sulfide + L-Aspartate 4-semialdehyde + 2 Reduced ferredoxin + 2 H+ <=> L-Homocysteine + H2O + 2 Oxidized ferredoxin (R12505, EC 2.8.1.16). Catalysed by L-aspartate semialdehyde sulfurtransferase: F1611_05050; L-aspartate semialdehyde sulfurtransferase ferredoxin: F1611_05045.
  S-Inosyl-L-homocysteine => S-Adenosyl-L-homocysteine. S-Adenosyl-L-homocysteine + H2O <=> S-Inosyl-L-homocysteine + Ammonia (R00193, EC 3.5.4.28). Catalysed by 5-methylthioadenosine/S-adenosylhomocysteine deaminase: F1611_15395.
  2-Oxobutanoate <=> (S)-2-Aminobutanoate. (S)-2-Aminobutanoate + 2-Oxoglutarate <=> 2-Oxobutanoate + L-Glutamate (R10991, EC 2.6.1.42). Catalysed by branched-chain amino acid aminotransferase: F1611_06820.
  L-Cysteine <=> Pyruvate. L-Cysteine + H2O <=> Hydrogen sulfide + Pyruvate + Ammonia (R00782, EC 4.4.1.13). Catalysed by cysteine-S-conjugate beta-lyase: F1611_16755.
  3-Sulfino-L-alanine => 3-Sulfinylpyruvate. 3-Sulfino-L-alanine + 2-Oxoglutarate <=> 3-Sulfinylpyruvate + L-Glutamate (R02619, EC 2.6.1.1). Catalysed by aspartate aminotransferase: F1611_00575, F1611_16130.
  L-Cysteine <=> Mercaptopyruvate. L-Cysteine + 2-Oxoglutarate <=> Mercaptopyruvate + Glutamate (R00896, EC 2.6.1.1). Catalysed by aspartate aminotransferase: F1611_00575, F1611_16130.
  L-Cysteate <=> 3-Sulfopyruvate. L-Cysteate + 2-Oxoglutarate <=> 3-Sulfopyruvate + L-Glutamate (R02433, EC 2.6.1.1). Catalysed by aspartate aminotransferase: F1611_00575, F1611_16130.
  L-Cystine => Thiocysteine. L-Cystine + H2O <=> Pyruvate + Ammonia + Thiocysteine (R02408, EC 4.4.1.13). Catalysed by cysteine-S-conjugate beta-lyase: F1611_16755.
  L-Serine => Dehydroalanine. L-Serine <=> Dehydroalanine + H2O (R00590, EC 4.3.1.17). Catalysed by L-serine dehydratase: F1611_08015.
  O-Phospho-L-serine <=> 3-Phosphonooxypyruvate. O-Phospho-L-serine + 2-Oxoglutarate <=> 3-Phosphonooxypyruvate + L-Glutamate (R04173, EC 2.6.1.52). Catalysed by phosphoserine aminotransferase: serC (F1611_11450).
  3-Phosphonooxypyruvate <=> 3-Phospho-D-glycerate. 3-Phospho-D-glycerate + NAD+ <=> 3-Phosphonooxypyruvate + NADH + H+ (R01513, EC 1.1.1.95). Catalysed by D-3-phosphoglycerate dehydrogenase / 2-oxoglutarate reductase: F1611_11445.
  O-Acetyl-L-serine => S-Sulfo-L-cysteine. O-Acetyl-L-serine + Thiosulfate <=> S-Sulfo-L-cysteine + Acetate (R03132, EC 2.5.1.144). Catalysed by S-sulfo-L-cysteine synthase (O-acetyl-L-serine-dependent): F1611_12215.
  L-Methionine S-oxide => L-Methionine. L-Methionine + Thioredoxin disulfide + H2O <=> L-Methionine S-oxide + Thioredoxin (R02025, EC 1.8.4.14). Catalysed by L-methionine (R)-S-oxide reductase: F1611_06530.
  (2R)-3-Sulfolactate <=> 3-Sulfopyruvate. (2R)-3-Sulfolactate + NAD+ <=> 3-Sulfopyruvate + NADH + H+ (R07136, EC 1.1.1.37). Catalysed by malate dehydrogenase: mdh (F1611_00920).

The pathway described above: Cysteine and methionine metabolism - Butyricimonas faecihominis
KEGG pathway bfh00270
Class: Metabolism > Amino acid metabolism
